# Quorum sensing - Morococcus cerebrosus
KEGG pathway mcer02024
Organism: Morococcus cerebrosus (Prokaryotes > Bacteria > Betaproteobacteria > Morococcus)
Genes are placed on KEGG's reference pathway by orthology. The organism may not use every step.
Class: Cellular Processes > Cellular community - prokaryotes

Quorum sensing (QS) is a regulatory system that allows bacteria to share information about cell density and adjust gene expression accordingly. All QS bacteria produce and release chemical signal molecules called autoinducers (AIs) that increase in concentration as a function of cell density. The most commonly studied AIs belong to one of the following three categories: acylated homoserine lactones, also referred to as AI-1, used by Gram-negative bacteria; peptide signals, used by Gram-positive bacteria; and AI-2, used by both Gram-negative and Gram-positive bacteria. QS can be divided into at least 4 steps: production of AIs by the bacterial cell; release of AIs, either actively or passively, into the surrounding environment; recognition of AIs by specific receptors; and leading to changes in gene regulation once they exceed a threshold concentration. The processes controlled by QS include virulence, competence, conjugation, antibiotic production, motility, sporulation, and biofilm formation.

## Interactions and regulation (reference wiring, genes placed by orthology)
luxS is linked to R-THMF (relation type not given).

## Genes
luxS (MON37_02790): S-ribosylhomocysteine lyase [K07173; EC 4.4.1.21]
hfq (MON37_06555): RNA chaperone Hfq [K03666]
trpE (MON37_05190): anthranilate synthase component I [K01657; EC 4.1.3.27]
MON37_05585: aminodeoxychorismate/anthranilate synthase component II [K01658; EC 4.1.3.27]
aroG (MON37_09095): 3-deoxy-7-phosphoheptulonate synthase AroG [K01626; EC 2.5.1.54]
MON37_03145: AMP-binding protein [K01897; EC 6.2.1.3]
MON37_04115: fatty acid--CoA ligase [K01897; EC 6.2.1.3]
MON37_04005: transcriptional repressor [K09823]
ribA (MON37_03425): GTP cyclohydrolase II [K01497; EC 3.5.4.25]
ribD (MON37_08905): bifunctional diaminohydroxyphosphoribosylaminopyrimidine deaminase/5-amino-6-(5-phosphoribosylamino)uracil reductase RibD [K11752; EC 3.5.4.26, 1.1.1.193]
MON37_02175: efflux transporter outer membrane subunit [K18139]
MON37_07105: peptide ABC transporter substrate-binding protein [K15580]
oppB (MON37_07115): oligopeptide ABC transporter permease OppB [K15581]
oppC (MON37_07120): oligopeptide ABC transporter permease OppC [K15582]
MON37_07125: ABC transporter ATP-binding protein [K10823, K15583]
yidC (MON37_01555): membrane protein insertase YidC [K03217]
secE (MON37_00365): preprotein translocase subunit SecE [K03073]
secG (MON37_10295): preprotein translocase subunit SecG [K03075]
secY (MON37_10410): preprotein translocase subunit SecY [K03076]
yajC (MON37_02540): preprotein translocase subunit YajC [K03210]
secA (MON37_07420): preprotein translocase subunit SecA [K03070; EC 7.4.2.8]
ftsY (MON37_11350): signal recognition particle-docking protein FtsY [K03110]
secB (MON37_09110): protein-export chaperone SecB [K03071]
ffh (MON37_10265): signal recognition particle protein [K03106; EC 3.6.5.4]
